One subsystem of Path2Models BMID000000140447, a genome-scale metabolic model of Photorhabdus asymbiotica subsp. asymbiotica (strain ATCC 43949 / 3105-77): 17 reactions and 23 genes.
The model assigns no subsystems; reactions are grouped by the KEGG pathway of their KEGG reaction, so a group may be only a fragment of its pathway. Arrows are two-way because the pipeline did not curate directions.

reaction | equation | compartment | EC | gene rule | PMID
6-phospho-D-gluconate:NADP+ 2-oxidoreductase (decarboxylating) | CO(2) + D-ribulose 5-phosphate(2-) + NADPH <-> 6-phosphonatooxy-D-gluconate + NADP(+) | intracellular | 1.1.1.-, 1.1.1.44 | PAU_02885 or MetaCyc_GJQ0_2966_MONOMER | -
D-glucose-6-phosphate:NADP+ 1-oxidoreductase | H(+) + 6-O-phosphono-D-glucono-1,5-lactone + NADPH <-> NADP(+) + beta-D-glucose 6-phosphate(2-) | intracellular | 1.1.1.49 | PAU_02443 or MetaCyc_GJQ0_2517_MONOMER | -
Isocitrate:NADP+ oxidoreductase (decarboxylating) | CO(2) + 2-oxoglutarate + NADPH <-> NADP(+) + isocitrate(3-) | intracellular | 1.1.1.42 | PAU_01740 | -
glutathione:NADP+ oxidoreductase | H(+) + glutathione disulfide(2-) + NADPH <-> NADP(+) + 2 glutathione | intracellular | 1.6.4.2, 1.8.1.7 | PAU_00291 or MetaCyc_GJQ0_300_MONOMER | -
gamma-L-glutamyl-L-cysteine:glycine ligase (ADP-forming) | H(+) + glutathione + ADP + phosphate <-> glycine + ATP + L-gamma-glutamyl-L-cysteinate(1-) | intracellular | 6.3.2.3 | PAU_03276 or MetaCyc_GJQ0_3392_MONOMER | -
L-glutamate:L-cysteine gamma-ligase (ADP-forming) | H(+) + L-gamma-glutamyl-L-cysteinate(1-) + ADP + phosphate <-> ATP + L-cysteine zwitterion + L-glutamate | intracellular | 6.3.2.2 | PAU_03209 or MetaCyc_GJQ0_3319_MONOMER | -
L-cysteinylglycine dipeptidase | H2O + L-cysteinylglycine <-> glycine + L-cysteine zwitterion | intracellular | 3.4.11.1, 3.4.11.2, 3.4.11.23, 3.4.13.-, 3.4.13.18, 3.4.13.3 | PAU_02761 or PAU_03985 or PAU_01369 or PAU_03221 or MetaCyc_GJQ0_3337_MONOMER | -
R04951 | H2O + R-S-Cysteinylglycine <-> S-alkyl-L-cysteine + glycine | intracellular | 3.4.11.1, 3.4.11.2, 3.4.11.23, 3.4.13.- | PAU_02761 or PAU_03985 or PAU_01369 or PAU_03221 | -
(5-Glutamyl)-peptide:amino-acid 5-glutamyltransferase | H2O + R-S-Glutathione <-> H(+) + R-S-Cysteinylglycine + L-glutamate | intracellular | 2.3.2.2 | PAU_03499 | -
glutathione gamma-glutamylaminopeptidase | H2O + glutathione <-> L-cysteinylglycine + L-glutamate | intracellular | 2.3.2.2, 3.4.11.4, 3.4.19.13 | PAU_03499 | -
glutathione:L-amino-acid 5-glutamyltransferase | H(+) + an L-amino acid + glutathione <-> 5-L-glutamyl amino acid + L-cysteinylglycine | intracellular | 2.3.2.2 | PAU_03499 or MetaCyc_GJQ0_3617_MONOMER | -
(5-L-Glutamyl)-L-amino-acid 5-glutamyltransferase (cyclizing) | H(+) + an L-amino acid + 5-oxo-L-prolinate <-> 5-L-glutamyl amino acid | intracellular | 2.3.2.4 | - | -
5-oxo-L-proline amidohydrolase (ATP-hydrolysing) | 2 H2O + ATP + 5-oxo-L-prolinate <-> H(+) + ADP + L-glutamate + phosphate | intracellular | 3.5.2.9 | - | -
RX:glutathione R-transferase | hexyl group + R-S-Glutathione <-> glutathione + RX | intracellular | 2.5.1.18 | PAU_01460 or PAU_01940 or PAU_02871 | -
S-adenosylmethioninamine:spermidine 3-aminopropyltransferase | H(+) + 5'-S-methyl-5'-thioadenosine + spermine(4+) <-> spermidine(3+) + S-adenosylmethioninaminium | intracellular | 2.5.1.16, 2.5.1.22 | PAU_00795 | -
S-adenosylmethioninamine:putrescine 3-aminopropyltransferase | H(+) + spermidine(3+) + 5'-S-methyl-5'-thioadenosine <-> putrescine + S-adenosylmethioninaminium | intracellular | 2.5.1.16 | PAU_00795 or MetaCyc_GJQ0_831_MONOMER | -
S-adenosylmethioninamine:cadaverine 3-aminopropyltransferase | H(+) + 5'-S-methyl-5'-thioadenosine + aminopropylcadaverine <-> S-adenosylmethioninaminium + cadaverine | intracellular | 2.5.1.16 | PAU_00795 | -

Subsystem: Glutathione metabolism